# RNA polymerase - Sedimentibacter sp. zth1
KEGG pathway sedz03020
Organism: Sedimentibacter sp. zth1 (Prokaryotes > Bacteria > other Bacillota > Sedimentibacter)
Projected from a reference pathway through KEGG orthologs, so not all of it need apply to this organism.
Class: Genetic Information Processing > Transcription

Genes
- rpoB (JYG23_00490): DNA-directed RNA polymerase subunit beta [K03043; EC 2.7.7.6]
- rpoC (JYG23_00495): DNA-directed RNA polymerase subunit beta' [K03046; EC 2.7.7.6]
- JYG23_00690: DNA-directed RNA polymerase subunit alpha [K03040; EC 2.7.7.6]
- JYG23_05305: DNA-directed RNA polymerase subunit omega [K03060; EC 2.7.7.6]
